# Lysine biosynthesis - Lactobacillus sp. wkB8
KEGG pathway law00300
Organism: Lactobacillus sp. wkB8 (Prokaryotes > Bacteria > Bacilli > Lactobacillus)
The steps and any description are KEGG's general ones. This genome's genes are matched to them by orthology.
Only part of this genome's gene assignments is listed here.
Class: Metabolism > Amino acid metabolism

Lysine biosynthesis, acetyl-DAP pathway, aspartate => lysine (module M00525, complete in this genome)
1) L-Aspartate => 4-Phospho-L-aspartate. ATP + L-Aspartate <=> ADP + 4-Phospho-L-aspartate (R00480, EC 2.7.2.4). Catalysed by aspartate kinase: LACWKB8_1766.
2) 4-Phospho-L-aspartate => L-Aspartate 4-semialdehyde. L-Aspartate 4-semialdehyde + Orthophosphate + NADP+ <=> 4-Phospho-L-aspartate + NADPH + H+ (R02291, EC 1.2.1.11). Catalysed by aspartate-semialdehyde dehydrogenase: LACWKB8_1759.
3) L-Aspartate 4-semialdehyde => (2S,4S)-4-Hydroxy-2,3,4,5-tetrahydrodipicolinate. L-Aspartate 4-semialdehyde + Pyruvate <=> (2S,4S)-4-Hydroxy-2,3,4,5-tetrahydrodipicolinate + H2O (R10147, EC 4.3.3.7). Catalysed by 4-hydroxy-tetrahydrodipicolinate synthase: LACWKB8_0059, LACWKB8_1762.
4) (2S,4S)-4-Hydroxy-2,3,4,5-tetrahydrodipicolinate => 2,3,4,5-Tetrahydrodipicolinate. 2,3,4,5-Tetrahydrodipicolinate + NAD+ + H2O <=> (2S,4S)-4-Hydroxy-2,3,4,5-tetrahydrodipicolinate + NADH + H+ (R04198, EC 1.17.1.8). Catalysed by 4-hydroxy-tetrahydrodipicolinate reductase: LACWKB8_1761. Alternatively: 2,3,4,5-Tetrahydrodipicolinate + NADP+ + H2O <=> (2S,4S)-4-Hydroxy-2,3,4,5-tetrahydrodipicolinate + NADPH + H+ (R04199, EC 1.17.1.8). Catalysed by 4-hydroxy-tetrahydrodipicolinate reductase: LACWKB8_1761.
5) 2,3,4,5-Tetrahydrodipicolinate => N-Acetyl-L-2-amino-6-oxopimelate. 2,3,4,5-Tetrahydrodipicolinate + Acetyl-CoA + H2O <=> N-Acetyl-L-2-amino-6-oxopimelate + CoA (R04364, EC 2.3.1.89). Catalysed by tetrahydrodipicolinate N-acetyltransferase: LACWKB8_1764.
6) N-Acetyl-L-2-amino-6-oxopimelate => N6-Acetyl-LL-2,6-diaminoheptanedioate. N6-Acetyl-LL-2,6-diaminoheptanedioate + 2-Oxoglutarate <=> N-Acetyl-L-2-amino-6-oxopimelate + L-Glutamate (R04467, EC 2.6.1.-). Catalysed by aminotransferase: LACWKB8_1760.
7) N6-Acetyl-LL-2,6-diaminoheptanedioate <=> LL-2,6-Diaminoheptanedioate. N6-Acetyl-LL-2,6-diaminoheptanedioate + H2O <=> Acetate + LL-2,6-Diaminoheptanedioate (R02733, EC 3.5.1.47). Catalysed by N-acetyldiaminopimelate deacetylase: LACWKB8_1763.
8) LL-2,6-Diaminoheptanedioate <=> meso-2,6-Diaminoheptanedioate (R02735, EC 5.1.1.7). Catalysed by diaminopimelate epimerase: LACWKB8_1767.
9) meso-2,6-Diaminoheptanedioate => L-Lysine. meso-2,6-Diaminoheptanedioate <=> L-Lysine + CO2 (R00451, EC 4.1.1.20). Catalysed by diaminopimelate decarboxylase: LACWKB8_1765.

Further reactions
* N-Succinyl-LL-2,6-diaminoheptanedioate => LL-2,6-Diaminoheptanedioate. N-Succinyl-LL-2,6-diaminoheptanedioate + H2O <=> Succinate + LL-2,6-Diaminoheptanedioate (R02734, EC 3.5.1.18). Catalysed by succinyl-diaminopimelate desuccinylase: LACWKB8_1564.
* meso-2,6-Diaminoheptanedioate => UDP-N-acetylmuramoyl-L-alanyl-gamma-D-glutamyl-meso-2,6-diaminopimelate. ATP + UDP-N-acetylmuramoyl-L-alanyl-D-glutamate + meso-2,6-Diaminoheptanedioate <=> ADP + Orthophosphate + UDP-N-acetylmuramoyl-L-alanyl-gamma-D-glutamyl-meso-2,6-diaminopimelate (R02788, EC 6.3.2.13). Catalysed by UDP-N-acetylmuramoyl-L-alanyl-D-glutamate--2,6-diaminopimelate ligase: LACWKB8_0294.
* UDP-N-acetylmuramoyl-L-alanyl-gamma-D-glutamyl-meso-2,6-diaminopimelate => UDP-N-acetylmuramoyl-L-alanyl-D-glutamyl-6-carboxy-L-lysyl-D-alanyl-D-alanine. ATP + UDP-N-acetylmuramoyl-L-alanyl-gamma-D-glutamyl-meso-2,6-diaminopimelate + D-Alanyl-D-alanine <=> ADP + Orthophosphate + UDP-N-acetylmuramoyl-L-alanyl-D-glutamyl-6-carboxy-L-lysyl-D-alanyl-D-alanine (R04617, EC 6.3.2.10). Catalysed by UDP-N-acetylmuramoyl-tripeptide--D-alanyl-D-alanine ligase: LACWKB8_1432.

Modules complete in this genome
* Lysine biosynthesis, acetyl-DAP pathway, aspartate => lysine (M00525)
